Pathway: Pinene, camphor and geraniol degradation - Streptomyces platensis
KEGG pathway spla00907
Organism: Streptomyces platensis (Prokaryotes > Bacteria > Actinomycetota > Streptomyces)
Projected from a reference pathway through KEGG orthologs, so not all of it need apply to this organism.
Only part of this genome's gene assignments is listed here.
Class: Metabolism > Metabolism of terpenoids and polyketides

[Reactions]
3-Hydroxy-3-(4-methylpent-3-en-1-yl)glutaryl-CoA => 7-Methyl-3-oxo-6-octenoyl-CoA. 3-Hydroxy-3-(4-methylpent-3-en-1-yl)glutaryl-CoA <=> 7-Methyl-3-oxo-6-octenoyl-CoA + Acetate (R08090, EC 4.1.3.4). Catalysed by hydroxymethylglutaryl-CoA lyase: CP981_14250.
7-Methyl-3-oxo-6-octenoyl-CoA => 5-Methylhex-4-enoyl-CoA. 7-Methyl-3-oxo-6-octenoyl-CoA + CoA <=> 5-Methylhex-4-enoyl-CoA + Acetyl-CoA (R08091, EC 2.3.1.16). Catalysed by acetyl-CoA acyltransferase: CP981_11675, CP981_29635.
(2E)-5-Methylhexa-2,4-dienoyl-CoA => 3-Hydroxy-5-methylhex-4-enoyl-CoA. (2E)-5-Methylhexa-2,4-dienoyl-CoA + H2O <=> 3-Hydroxy-5-methylhex-4-enoyl-CoA (R08093, EC 4.2.1.17). Catalysed by enoyl-CoA hydratase: CP981_27050; 3-hydroxyacyl-CoA dehydrogenase / enoyl-CoA hydratase / 3-hydroxybutyryl-CoA epimerase: CP981_32235.
3-Hydroxy-5-methylhex-4-enoyl-CoA => 5-Methyl-3-oxo-4-hexenoyl-CoA. 3-Hydroxy-5-methylhex-4-enoyl-CoA + NAD+ <=> 5-Methyl-3-oxo-4-hexenoyl-CoA + NADH + H+ (R08094, EC 1.1.1.35). Catalysed by 3-hydroxyacyl-CoA dehydrogenase / enoyl-CoA hydratase / 3-hydroxybutyryl-CoA epimerase: CP981_32235.
5-Methyl-3-oxo-4-hexenoyl-CoA => 3-Methylcrotonyl-CoA. 5-Methyl-3-oxo-4-hexenoyl-CoA + CoA <=> 3-Methylcrotonyl-CoA + Acetyl-CoA (R08095, EC 2.3.1.16). Catalysed by acetyl-CoA acyltransferase: CP981_11675, CP981_29635.
cis-2-Methyl-5-isopropylhexa-2,5-dienoyl-CoA => 3-Hydroxy-2,6-dimethyl-5-methylene-heptanoyl-CoA. cis-2-Methyl-5-isopropylhexa-2,5-dienoyl-CoA + H2O <=> 3-Hydroxy-2,6-dimethyl-5-methylene-heptanoyl-CoA (R06411, EC 4.2.1.17). Catalysed by enoyl-CoA hydratase: CP981_27050; 3-hydroxyacyl-CoA dehydrogenase / enoyl-CoA hydratase / 3-hydroxybutyryl-CoA epimerase: CP981_32235.
trans-2-Methyl-5-isopropylhexa-2,5-dienoyl-CoA => 3-Hydroxy-2,6-dimethyl-5-methylene-heptanoyl-CoA. trans-2-Methyl-5-isopropylhexa-2,5-dienoyl-CoA + H2O <=> 3-Hydroxy-2,6-dimethyl-5-methylene-heptanoyl-CoA (R06412, EC 4.2.1.17). Catalysed by enoyl-CoA hydratase: CP981_27050; 3-hydroxyacyl-CoA dehydrogenase / enoyl-CoA hydratase / 3-hydroxybutyryl-CoA epimerase: CP981_32235.
